UDP-alpha-D-glucuronate biosynthesis in Thermotomaculum hydrothermale

Class: Nucleotide-sugar biosynthesis. Proteins placed by automatic annotation (unreviewed entries).

Sub-pathway: UDP-alpha-D-glucuronate from UDP-alpha-D-glucose
Step 1 of 1: UDP-glucose 6-dehydrogenase (EC 1.1.1.22). Genes: ugd (TTHT_2204, A0A7R6Q103)
  UDP-alpha-D-glucose + 2 NAD(+) + H2O = UDP-alpha-D-glucuronate + 2 NADH + 3 H(+) [RHEA:23596]
